S-adenosyl-L-methionine biosynthesis in Patulibacter medicamentivorans

Class: Amino-acid biosynthesis. Proteins placed by automatic annotation (unreviewed entries).

Sub-pathway: S-adenosyl-L-methionine from L-methionine
Step 1 of 1: methionine adenosyltransferase (EC 2.5.1.6). Genes: metK (PAI11_09440, H0E2D1)
  L-methionine + ATP + H2O = S-adenosyl-L-methionine + phosphate + diphosphate [RHEA:21080]
